One subsystem of 1891644.4 (emmamglass/ProbioticsAndWomensHealth), a genome-scale metabolic model of Epidermidibacterium keratini: 26 reactions and 29 genes.
The model file names no subsystems; reactions are grouped by the subsystem or pathway that their identifiers have in BiGG, VMH, KEGG or MetaCyc, so a group may be only a fragment of its pathway.
Gene identifiers with a prefix, such as kpd:CW740_09280, appear to be sequence matches in KEGG and can belong to other species.

1. 3-Hydroxyacyl-Coa Dehydrogenase (C12:0), EC 1.1.1.211, 1.1.1.35
   3-Oxododecanoyl-CoA + NADH + H+ <-> NAD + (S)-3-Hydroxydodecanoyl-CoA  (cytosol)
   Genes: kpd:CW740_09280 or cbw:RR42_s3042 or eke:EK0264_06305

2. Enoyl-Coa Hydratase (C12:0), EC 4.2.1.17, 4.2.1.74
   (S)-3-Hydroxydodecanoyl-CoA <-> H2O + (2E)-Dodecenoyl-CoA  (cytosol)
   Genes: mcht:MCHIJ_42380 or eke:EK0264_11455 or eke:EK0264_09245 or eke:EK0264_12630 or psea:WY02_04845 or eke:EK0264_04320 or eke:EK0264_11445 or kpd:CW740_09280 or eke:EK0264_06175 or dex:HWD60_13890 or eke:EK0264_00305 or mkn:MKAN_10935 or eke:EK0264_12510 or muz:H4N58_18900 or eke:EK0264_00295

3. NADPH-dependent trans-2-enoyl-CoA reductase, EC 1.3.1.38, 1.3.1.8
   NADP + Lauroyl-CoA <-> NADPH + H+ + (2E)-Dodecenoyl-CoA  (cytosol)
   Genes: laq:GLA29479_948

4. 3-Hydroxyacyl-Coa Dehydrogenase (C14:0), EC 1.1.1.211, 1.1.1.35
   3-Oxotetradecanoyl-CoA + NADH + H+ <-> NAD + (S)-3-Hydroxytetradecanoyl-CoA  (cytosol)
   Genes: kpd:CW740_09280 or cbw:RR42_s3042 or eke:EK0264_06305

5. Enoyl-Coa Hydratase (C14:0), EC 4.2.1.17, 4.2.1.74
   (S)-3-Hydroxytetradecanoyl-CoA <-> H2O + (2E)-Tetradecenoyl-CoA  (cytosol)
   Genes: mcht:MCHIJ_42380 or eke:EK0264_11455 or eke:EK0264_09245 or eke:EK0264_12630 or psea:WY02_04845 or eke:EK0264_04320 or eke:EK0264_11445 or kpd:CW740_09280 or eke:EK0264_06175 or dex:HWD60_13890 or eke:EK0264_00305 or mkn:MKAN_10935 or eke:EK0264_12510 or muz:H4N58_18900 or eke:EK0264_00295

6. Trans-Tetradec-2-Enoyl-Coa Reductase, EC 1.3.1.38, 1.3.1.8
   NADPH + H+ + (2E)-Tetradecenoyl-CoA <-> NADP + Myristoyl-CoA  (cytosol)
   Genes: laq:GLA29479_948

7. 3-ketoacyl-CoA thiolase, EC 2.3.1.155, 2.3.1.16
   CoA + 3-Oxopalmitoyl-CoA <-> Acetyl-CoA + Myristoyl-CoA  (cytosol)
   Genes: eke:EK0264_09255 or eke:EK0264_17950

8. Acetyl-Coa C-Acyltransferase, Putative / 3-Ketoacyl-Coa Thiolase, Putative, EC 2.3.1.16, 2.3.1.9
   Acetyl-CoA + Butyryl-CoA <-> 3-Oxohexanoyl-CoA + CoA  (cytosol)
   Genes: eke:EK0264_10340 or eke:EK0264_02170 or eke:EK0264_19130 or eke:EK0264_00885 or eke:EK0264_14050 or eke:EK0264_07670 or reh:H16_A2148 or eke:EK0264_09255 or eke:EK0264_16525 or eke:EK0264_17950

9. 3-Hydroxyacyl-Coa Dehydrogenase (C6:0), EC 1.1.1.211, 1.1.1.35
   NADH + H+ + 3-Oxohexanoyl-CoA <-> NAD + (S)-Hydroxyhexanoyl-CoA  (cytosol)
   Genes: kpd:CW740_09280 or cbw:RR42_s3042 or eke:EK0264_06305

10. Enoyl-Coa Hydratase (C6:0), EC 4.2.1.-, 4.2.1.17, 4.2.1.74
   (S)-Hydroxyhexanoyl-CoA <-> H2O + (2E)-Hexenoyl-CoA  (cytosol)
   Genes: mcht:MCHIJ_42380 or eke:EK0264_11455 or eke:EK0264_09245 or eke:EK0264_12630 or psea:WY02_04845 or eke:EK0264_04320 or eke:EK0264_11445 or kpd:CW740_09280 or eke:EK0264_06175 or dex:HWD60_13890 or eke:EK0264_00305 or mkn:MKAN_10935 or eke:EK0264_12510 or muz:H4N58_18900 or eke:EK0264_00295

11. Trans-Hex-2-Enoyl-Coa Reductase, EC 1.3.1.38, 1.3.1.8
   NADPH + H+ + (2E)-Hexenoyl-CoA <-> NADP + Hexanoyl-CoA  (cytosol)
   Genes: laq:GLA29479_948

12. Acetyl-Coa C-Acyltransferase, Putative / 3-Ketoacyl-Coa Thiolase, Putative, EC 2.3.1.16
   Acetyl-CoA + Hexanoyl-CoA <-> CoA + 3-Oxooctanoyl-CoA  (cytosol)
   Genes: eke:EK0264_09255 or eke:EK0264_17950

13. 3-Hydroxyacyl-Coa Dehydrogenase (C8:0), EC 1.1.1.211, 1.1.1.35
   3-Oxooctanoyl-CoA + NADH + H+ <-> NAD + (S)-Hydroxyoctanoyl-CoA  (cytosol)
   Genes: kpd:CW740_09280 or cbw:RR42_s3042 or eke:EK0264_06305

14. Enoyl-Coa Hydratase (C8:0), EC 4.2.1.17, 4.2.1.74
   (S)-Hydroxyoctanoyl-CoA <-> H2O + (2E)-Octenoyl-CoA  (cytosol)
   Genes: mcht:MCHIJ_42380 or eke:EK0264_11455 or eke:EK0264_09245 or eke:EK0264_12630 or psea:WY02_04845 or eke:EK0264_04320 or eke:EK0264_11445 or kpd:CW740_09280 or eke:EK0264_06175 or dex:HWD60_13890 or eke:EK0264_00305 or mkn:MKAN_10935 or eke:EK0264_12510 or muz:H4N58_18900 or eke:EK0264_00295

15. Trans-Oct-2-Enoyl-Coa Reductase, EC 1.3.1.38, 1.3.1.8
   NADPH + H+ + (2E)-Octenoyl-CoA <-> NADP + Octanoyl-CoA  (cytosol)
   Genes: laq:GLA29479_948

16. 3-ketoacyl-CoA thiolase, EC 2.3.1.16
   3-Oxodecanoyl-CoA + CoA <-> Acetyl-CoA + Octanoyl-CoA  (cytosol)
   Genes: eke:EK0264_09255 or eke:EK0264_17950

17. 3-ketoacyl-CoA thiolase, EC 2.3.1.16
   CoA + 3-Oxododecanoyl-CoA <-> Acetyl-CoA + Decanoyl-CoA  (cytosol)
   Genes: eke:EK0264_09255 or eke:EK0264_17950

18. 3-ketoacyl-CoA thiolase, EC 2.3.1.16
   CoA + 3-Oxotetradecanoyl-CoA <-> Acetyl-CoA + Lauroyl-CoA  (cytosol)
   Genes: eke:EK0264_09255 or eke:EK0264_17950

19. Trans-Dec-2-Enoyl-Coa Reductase, EC 1.3.1.38, 1.3.1.8
   NADPH + H+ + (2E)-Decenoyl-CoA <-> NADP + Decanoyl-CoA  (cytosol)
   Genes: laq:GLA29479_948

20. 3-Hydroxyacyl-Coa Dehydrogenase (C16:0), EC 1.1.1.211, 1.1.1.35
   3-Oxopalmitoyl-CoA + NADH + H+ <-> NAD + (S)-3-Hydroxyhexadecanoyl-CoA  (cytosol)
   Genes: kpd:CW740_09280 or cbw:RR42_s3042 or eke:EK0264_06305

21. Enoyl-Coa Hydratase (C16:0), EC 4.2.1.17, 4.2.1.74
   (S)-3-Hydroxyhexadecanoyl-CoA <-> H2O + (2E)-Hexadecenoyl-CoA  (cytosol)
   Genes: mcht:MCHIJ_42380 or eke:EK0264_11455 or eke:EK0264_09245 or eke:EK0264_12630 or psea:WY02_04845 or eke:EK0264_04320 or eke:EK0264_11445 or kpd:CW740_09280 or eke:EK0264_06175 or dex:HWD60_13890 or eke:EK0264_00305 or mkn:MKAN_10935 or eke:EK0264_12510 or muz:H4N58_18900 or eke:EK0264_00295

22. Hexadecanoyl-Coa:Nadp+ Trans-2-Oxidoreductase;, EC 1.3.1.38, 1.3.1.8
   NADPH + H+ + (2E)-Hexadecenoyl-CoA <-> NADP + Palmitoyl-CoA  (cytosol)
   Genes: laq:GLA29479_948

23. Palmitoyl-Coa Deacylase, EC 3.1.2.2, 3.1.2.22
   H2O + Palmitoyl-CoA -> CoA + H+ + Palmitate  (cytosol)
   Genes: slw:BRW62_04675

24. 3-Hydroxyacyl-Coa Dehydrogenase (C10:0), EC 1.1.1.211, 1.1.1.35
   NADH + H+ + 3-Oxodecanoyl-CoA <-> NAD + (S)-Hydroxydecanoyl-CoA  (cytosol)
   Genes: cbw:RR42_s3042 or eke:EK0264_06305

25. Enoyl-Coa Hydratase (C10:0), EC 4.2.1.17, 4.2.1.74
   (S)-Hydroxydecanoyl-CoA <-> H2O + (2E)-Decenoyl-CoA  (cytosol)
   Genes: mcht:MCHIJ_42380 or eke:EK0264_11455 or eke:EK0264_09245 or eke:EK0264_12630 or psea:WY02_04845 or eke:EK0264_04320 or eke:EK0264_11445 or kpd:CW740_09280 or eke:EK0264_06175 or dex:HWD60_13890 or eke:EK0264_00305 or mkn:MKAN_10935 or eke:EK0264_12510 or muz:H4N58_18900 or eke:EK0264_00295

26. (3S)-3-Hydroxyacyl-CoA hydro-lyase, EC 4.2.1.-, 4.2.1.134, 4.2.1.17
   (S)-3-Hydroxyacyl-CoA <-> H2O + trans-2-Enoyl-CoA  (cytosol)
   Genes: dex:HWD60_13890

Genes: slw:BRW62_04675, eke:EK0264_10340, eke:EK0264_02170, eke:EK0264_19130, eke:EK0264_00885, eke:EK0264_14050, eke:EK0264_07670, reh:H16_A2148, eke:EK0264_09255, eke:EK0264_16525, eke:EK0264_17950, mcht:MCHIJ_42380, eke:EK0264_11455, eke:EK0264_09245, eke:EK0264_12630, psea:WY02_04845, eke:EK0264_04320, eke:EK0264_11445, kpd:CW740_09280, eke:EK0264_06175, dex:HWD60_13890, eke:EK0264_00305, mkn:MKAN_10935, eke:EK0264_12510, muz:H4N58_18900, eke:EK0264_00295, cbw:RR42_s3042, eke:EK0264_06305, laq:GLA29479_948

Subsystem: Fatty acid elongation